Galactose metabolism in Sulfurihydrogenibium azorense Az-Fu1

Class: Carbohydrate metabolism. Proteins placed by automatic annotation (unreviewed entries).

Member: UDP-glucose 4-epimerase (EC 5.1.3.2). Genes: galE (SULAZ_0910, C1DUU6)
  UDP-alpha-D-glucose = UDP-alpha-D-galactose [RHEA:22168]
Other members. Genes: galT (SULAZ_1597, C1DWS4)
